L-histidine biosynthesis in Streptococcus pasteurianus ATCC 43144

Class: Amino-acid biosynthesis. Proteins placed by automatic annotation (unreviewed entries).

Sub-pathway: L-histidine from 5-phospho-alpha-D-ribose 1-diphosphate
Step 1 of 9: ATP phosphoribosyltransferase (EC 2.4.2.17). Genes: hisG (SGPB_1371, F5X2A2)
  1-(5-phospho-beta-D-ribosyl)-ATP + diphosphate = 5-phospho-alpha-D-ribose 1-diphosphate + ATP [RHEA:18473]
Step 2 of 9: phosphoribosyl-ATP diphosphatase (EC 3.6.1.31). Genes: hisE (SGPB_1363, F5X294)
  1-(5-phospho-beta-D-ribosyl)-ATP + H2O = 1-(5-phospho-beta-D-ribosyl)-5'-AMP + diphosphate + H(+) [RHEA:22828]
Step 3 of 9: phosphoribosyl-AMP cyclohydrolase (EC 3.5.4.19); phosphoribosyl-ATP diphosphatase (EC 3.6.1.31). Genes: hisI (SGPB_1364, F5X295)
  1-(5-phospho-beta-D-ribosyl)-5'-AMP + H2O = 1-(5-phospho-beta-D-ribosyl)-5-[(5-phospho-beta-D-ribosylamino)methylideneamino]imidazole-4-carboxamide [RHEA:20049]
  1-(5-phospho-beta-D-ribosyl)-ATP + H2O = 1-(5-phospho-beta-D-ribosyl)-5'-AMP + diphosphate + H(+) [RHEA:22828]
Step 4 of 9: 1-(5-phosphoribosyl)-5-[(5-phosphoribosylamino)methylideneamino]imidazole-4-carboxamide isomerase (EC 5.3.1.16). Genes: hisA (SGPB_1366, F5X297)
  1-(5-phospho-beta-D-ribosyl)-5-[(5-phospho-beta-D-ribosylamino)methylideneamino]imidazole-4-carboxamide = 5-[(5-phospho-1-deoxy-D-ribulos-1-ylimino)methylamino]-1-(5-phospho-beta-D-ribosyl)imidazole-4-carboxamide [RHEA:15469]
Step 5 of 9: imidazole glycerol-phosphate synthase (EC 4.3.2.10). Genes: hisF (SGPB_1365, F5X296)
  5-[(5-phospho-1-deoxy-D-ribulos-1-ylimino)methylamino]-1-(5-phospho-beta-D-ribosyl)imidazole-4-carboxamide + L-glutamine = D-erythro-1-(imidazol-4-yl)glycerol 3-phosphate + 5-amino-1-(5-phospho-beta-D-ribosyl)imidazole-4-carboxamide + L-glutamate + H(+) [RHEA:24793]
Step 5 of 9: imidazole glycerol-phosphate synthase (EC 4.3.2.10); glutaminase (EC 3.5.1.2). Genes: hisH (SGPB_1367, F5X298)
  5-[(5-phospho-1-deoxy-D-ribulos-1-ylimino)methylamino]-1-(5-phospho-beta-D-ribosyl)imidazole-4-carboxamide + L-glutamine = D-erythro-1-(imidazol-4-yl)glycerol 3-phosphate + 5-amino-1-(5-phospho-beta-D-ribosyl)imidazole-4-carboxamide + L-glutamate + H(+) [RHEA:24793]
  L-glutamine + H2O = L-glutamate + NH4(+) [RHEA:15889]
Step 6 of 9: imidazoleglycerol-phosphate dehydratase (EC 4.2.1.19). Genes: hisB (SGPB_1368, F5X299)
  D-erythro-1-(imidazol-4-yl)glycerol 3-phosphate = 3-(imidazol-4-yl)-2-oxopropyl phosphate + H2O [RHEA:11040]
Step 7 of 9: histidinol-phosphate transaminase (EC 2.6.1.9). Genes: hisC (SGPB_1373, F5X2A4)
  L-histidinol phosphate + 2-oxoglutarate = 3-(imidazol-4-yl)-2-oxopropyl phosphate + L-glutamate [RHEA:23744]
Step 8 of 9: histidinol-phosphatase (EC 3.1.3.15). Genes: SGPB_0667 (F5X5S1)
  L-histidinol phosphate + H2O = L-histidinol + phosphate [RHEA:14465]
Step 9 of 9: histidinol dehydrogenase (EC 1.1.1.23). Genes: hisD (SGPB_1370, F5X2A1)
  L-histidinol + 2 NAD(+) + H2O = L-histidine + 2 NADH + 3 H(+) [RHEA:20641]

Not placed at a step:
Other members. Genes: hisZ (SGPB_1372, F5X2A3)
